Riboflavin metabolism - Danio rerio (zebrafish)
KEGG pathway dre00740
Organism: Danio rerio (zebrafish) (Eukaryotes > Animals > Fishes > Cypriniformes)
Genes are placed on KEGG's reference pathway by orthology. The organism may not use every step.
Class: Metabolism > Metabolism of cofactors and vitamins

[Reactions]
Riboflavin => FMN. ATP + Riboflavin <=> ADP + FMN (R00549, EC 2.7.1.26). Catalysed by riboflavin kinase: rfk (560915).
FMN => FAD. ATP + FMN <=> Diphosphate + FAD (R00161, EC 2.7.7.2). Catalysed by FAD synthetase: flad1 (445492).
FMN => Riboflavin. FMN + H2O <=> Riboflavin + Orthophosphate (R00548, EC 3.1.3.2). Catalysed by tartrate-resistant acid phosphatase type 5: LOC141380740 (141380740), acp5a (406801), acp5b (436725); low molecular weight phosphotyrosine protein phosphatase: acp1 (541489); lysosomal acid phosphatase: acp2 (503759).
Riboflavin => Reduced riboflavin. Reduced riboflavin + NADP+ <=> Riboflavin + NADPH + H+ (R05707, EC 1.5.1.30). Catalysed by biliverdin reductase / flavin reductase: blvrb (436959).
FAD => FMN. FAD + H2O <=> AMP + FMN (R00160, EC 3.6.1.9). Catalysed by ectonucleotide pyrophosphatase/phosphodiesterase family member 1/3: LOC100536156 (100536156), enpp1 (562399).
FAD => FADH2. FAD + NADPH + H+ <=> FADH2 + NADP+ (R09520, EC 1.5.1.30). Catalysed by biliverdin reductase / flavin reductase: blvrb.

[Compounds on the reference map, across all species]
FAD; GTP; FMN; D-Ribulose 5-phosphate; Dimethylallyl diphosphate; Riboflavin; Ribitol; Reduced riboflavin; 5-Amino-6-(5'-phosphoribosylamino)uracil; 2,5-Diamino-6-(5-phospho-D-ribosylamino)pyrimidin-4(3H)-one; FADH2; Prenol; Lumichrome; Reduced FMN; Dimethylbenzimidazole; 6,7-Dimethyl-8-(D-ribityl)lumazine; 5-Amino-6-(5'-phospho-D-ribitylamino)uracil; 5-Amino-6-(1-D-ribitylamino)uracil; 7-Hydroxy-6-methyl-8-ribityllumazine; L-3,4-Dihydroxybutan-2-one 4-phosphate; 2-Amino-5-formylamino-6-(5-phospho-D-ribosylamino)pyrimidin-4(3H)-one; 2,5-Diamino-6-(5-phospho-D-ribitylamino)pyrimidin-4(3H)-one; Dimethylallyl phosphate; Prenylated FMNH2

[Related pathways]
Pentose phosphate pathway; Pentose and glucuronate interconversions; Purine metabolism; Porphyrin metabolism; Terpenoid backbone biosynthesis

[References]
Vitreschak AG et al. Regulation of riboflavin biosynthesis and transport genes in bacteria by transcriptional and translational attenuation. Nucleic Acids Res 30:3141-51 (2002) doi:10.1093/nar/30.14.3141
Fischer M et al. Biosynthesis of riboflavin: 6,7-dimethyl-8-ribityllumazine synthase of Schizosaccharomyces pombe. Eur J Biochem 269:519-26 (2002) doi:10.1046/j.0014-2956.2001.02674.x
Haase I et al. Temperature-dependent presteady state kinetics of lumazine synthase from the hyperthermophilic eubacterium Aquifex aeolicus. J Biol Chem 278:37909-15 (2003) doi:10.1074/jbc.M303090200
Fischer M et al. Structures and reaction mechanisms of riboflavin synthases of eubacterial and archaeal origin. Biochem Soc Trans 33:780-4 (2005) doi:10.1042/BST0330780
